Glycerol degradation via glycerol kinase pathway in Ruegeria profundi

Class: Polyol metabolism. Proteins placed by automatic annotation (unreviewed entries).

Sub-pathway: sn-glycerol 3-phosphate from glycerol
Step 1 of 1: glycerol kinase (EC 2.7.1.30). Genes: glpK (AVO44_10970, A0A0X3TT59)
  glycerol + ATP = sn-glycerol 3-phosphate + ADP + H(+) [RHEA:21644]
